Nucleotide interconversion in Murdochiella massiliensis CSUR P1987
Subsystem of AGORA2 Murdochiella massiliensis CSUR P1987, a genome-scale metabolic model of Murdochiella massiliensis CSUR P1987, version 2.01. It holds 41 reactions and 22 genes.
Reactions are grouped by the subsystem they have in other AGORA2 strains.

1. Adenylate Kinase (ADK1), EC 2.7.4.3
   AMP + ATP ⇌ 2 ADP  (cytoplasm)
   Genes: BN3910_RS03580

2. adenylate kinase (Inorganic triphosphate) (ADK2), EC 2.7.4.3
   AMP + triphosphate(5-) ⇌ ADP + Diphosphate  (cytoplasm)
   Genes: BN3910_RS03580

3. ADPribose Diphosphatase (ADPRDP), EC 3.6.1.13
   ADPribose + H2O → AMP + 2 H+ + alpha-D-Ribose 5-phosphate  (cytoplasm)
   Genes: BN3910_RS02450

4. 3, 5-Bisphosphate Nucleotidase (BPNT), EC 3.1.3.7, 3.1.3.97
   H2O + adenosine 3,5-bismonophosphate(4-) → AMP + phosphate  (cytoplasm)

5. CTP Synthase (NH3) (CTPS1), EC 6.3.4.2
   ATP + Ammonium + UTP → ADP + CTP + 2 H+ + phosphate  (cytoplasm)
   Genes: BN3910_RS01685

6. ribonucleoside-triphosphate reductase (CTP) (RNTR3), EC 1.17.4.2
   CTP + Reduced thioredoxin → dCTP + H2O + Oxidized thioredoxin  (cytoplasm)
   Genes: BN3910_RS00780

7. Cytidylate Kinase (CMP) (CYTK1), EC 2.7.4.14, 2.7.4.25
   ATP + CMP ⇌ ADP + CDP  (cytoplasm)
   Genes: BN3910_RS02420

8. Ribonucleoside-Diphosphate Reductase (CDP) (RNDR3), EC 1.17.4.1
   CDP + Reduced thioredoxin → dCDP + H2O + Oxidized thioredoxin  (cytoplasm)
   Genes: BN3910_RS05850 or BN3910_RS05845

9. Cytidylate Kinase (dCMP) (CYTK2), EC 2.7.4.13, 2.7.4.14, 2.7.4.25
   ATP + dCMP ⇌ ADP + dCDP  (cytoplasm)
   Genes: BN3910_RS02420

10. Deoxyguanylate Kinase (dGMP:ATP) (DGK1), EC 2.7.4.12, 2.7.4.13, 2.7.4.8
   ATP + dGMP ⇌ ADP + dGDP  (cytoplasm)
   Genes: BN3910_RS01850

11. Deoxyuridine Kinase (ATP:Deoxyuridine) (DURIK1), EC 2.7.1.145, 2.7.1.21
   ATP + Deoxyuridine → ADP + dUMP + H+  (cytoplasm)
   Genes: BN3910_RS00345

12. ATP:dUMP Phosphotransferase (URIDK3), EC 3.2.1.18
   ATP + dUMP ⇌ ADP + dUDP  (cytoplasm)
   Genes: BN3910_RS07000

13. Deoxyuridine Phosphorylase (DURIPP), EC 2.4.2.1, 2.4.2.2, 2.4.2.3, 2.4.2.4
   Deoxyuridine + phosphate ⇌ 2-Deoxy-D-ribose 1-phosphate + uracil  (cytoplasm)
   Genes: BN3910_RS00290 or BN3910_RS00695 or BN3910_RS03050

14. 5-Nucleotidase (dAMP) (NTD6), EC 3.1.3.5, 3.1.3.89
   dAMP(2-) + H2O → 2-deoxyadenosine + phosphate  (cytoplasm)
   Genes: BN3910_RS03305

15. 5-Nucleotidase (AMP) (NTD7), EC 3.1.3.5
   AMP + H2O → Adenosine + phosphate  (cytoplasm)
   Genes: BN3910_RS03305

16. Purine-Nucleoside Phosphorylase (Adenosine) (PUNP1), EC 2.4.2.1
   Adenosine + phosphate ⇌ Adenine + alpha-D-Ribose 1-phosphate  (cytoplasm)
   Genes: BN3910_RS00695 or BN3910_RS00290

17. Purine-Nucleoside Phosphorylase (Xanthosine) (PUNP7), EC 2.4.2.-, 2.4.2.1
   phosphate + xanthosine ⇌ alpha-D-Ribose 1-phosphate + Xanthine  (cytoplasm)
   Genes: BN3910_RS00695 or BN3910_RS00290

18. 5-Nucleotidase (dGMP) (NTD8), EC 3.1.3.5, 3.1.3.89
   dGMP + H2O → Deoxyguanosine + phosphate  (cytoplasm)
   Genes: BN3910_RS03305

19. nucleoside-triphosphatase (GTP) (NTP3), EC 3.6.1.15, 3.6.1.5, 3.6.5.1
   GTP + H2O → GDP + H+ + phosphate  (cytoplasm)
   Genes: BN3910_RS01900

20. Nucleoside Triphosphate Pyrophosphorylase (dITP) (NTPP10), EC 3.6.1.-, 3.6.1.66
   dITP(4-) + H2O → 2-deoxyinosine 5-phosphate(2-) + H+ + Diphosphate  (cytoplasm)
   Genes: BN3910_RS04405

21. Nucleoside Triphosphate Pyrophosphorylase (XTP) (NTPP11), EC 3.6.1.19
   H2O + XTP → H+ + Diphosphate + Xanthosine 5-phosphate  (cytoplasm)
   Genes: BN3910_RS04405

22. GMP Synthase (GMPS2), EC 6.3.5.2
   ATP + L-glutamine + H2O + Xanthosine 5-phosphate → AMP + L-glutamate + GMP + 2 H+ + Diphosphate  (cytoplasm)
   Genes: BN3910_RS00390 or BN3910_RS00390

23. Guanylate Kinase (GMP:ATP) (GK1), EC 2.7.4.8
   ATP + GMP ⇌ ADP + GDP  (cytoplasm)
   Genes: BN3910_RS01850

24. guanylate kinase (GMPdATP) (GK2), EC 2.7.4.8
   dATP + GMP ⇌ dADP + GDP  (cytoplasm)
   Genes: BN3910_RS01850

25. ATP:AMP Phosphotransferase Ec:2.7.4.11 (r0345)
   ATP + dAMP(2-) ⇌ ADP + dADP  (cytoplasm)
   Genes: BN3910_RS03580

26. 5-Nucleotidase (GMP) (NTD9), EC 3.1.3.5
   GMP + H2O → Guanosine + phosphate  (cytoplasm)
   Genes: BN3910_RS03305

27. 5-Nucleotidase (XMP) (NTD10), EC 3.1.3.5
   H2O + Xanthosine 5-phosphate → phosphate + xanthosine  (cytoplasm)
   Genes: BN3910_RS03305

28. Nucleoside Triphosphate Pyrophosphorylase (ITP) (NTPP9), EC 3.6.1.-, 3.6.1.8, 3.6.1.9
   H2O + ITP(3-) → H+ + IMP + Diphosphate  (cytoplasm)
   Genes: BN3910_RS04405

29. Adenylosuccinate Synthase (ADSS), EC 6.3.4.4
   L-aspartate + GTP + IMP → N6-(1,2-Dicarboxyethyl)-AMP + GDP + 2 H+ + phosphate  (cytoplasm)
   Genes: BN3910_RS04985

30. IMP Dehydrogenase (IMPD), EC 1.1.1.205
   H2O + IMP + NAD+ → H+ + NADH + Xanthosine 5-phosphate  (cytoplasm)
   Genes: BN3910_RS01445

31. guanosine-3,5-bis(diphosphate) 3-diphosphatase (PPGPPDP), EC 3.1.7.2
   H2O + Guanosine 3,5-bis(diphosphate) → GDP + Diphosphate  (cytoplasm)
   Genes: BN3910_RS02550

32. Ribonucleoside-Diphosphate Reductase (ADP) (RNDR1), EC 1.17.4.1
   ADP + Reduced thioredoxin → dADP + H2O + Oxidized thioredoxin  (cytoplasm)
   Genes: BN3910_RS05850 or BN3910_RS05845

33. Ribonucleoside-Diphosphate Reductase (GDP) (RNDR2), EC 1.17.4.1
   GDP + Reduced thioredoxin → dGDP + H2O + Oxidized thioredoxin  (cytoplasm)
   Genes: BN3910_RS05850 or BN3910_RS05845 or BN3910_RS05940

34. Ribonucleoside-Diphosphate Reductase (UDP) (RNDR4), EC 1.17.4.1
   Reduced thioredoxin + UDP → dUDP + H2O + Oxidized thioredoxin  (cytoplasm)
   Genes: BN3910_RS05850 or BN3910_RS05845

35. ribonucleoside-triphosphate reductase (ATP) (RNTR1), EC 1.17.4.2
   ATP + Reduced thioredoxin → dATP + H2O + Oxidized thioredoxin  (cytoplasm)
   Genes: BN3910_RS00780

36. ribonucleoside-triphosphate reductase (GTP) (RNTR2), EC 1.17.4.2
   GTP + Reduced thioredoxin → dGTP + H2O + Oxidized thioredoxin  (cytoplasm)
   Genes: BN3910_RS00780

37. ribonucleoside-triphosphate reductase (UTP) (RNTR4), EC 1.17.4.2
   Reduced thioredoxin + UTP → dUTP + H2O + Oxidized thioredoxin  (cytoplasm)
   Genes: BN3910_RS00780

38. Thymidine Kinase (ATP:Thymidine) (TMDK1), EC 2.7.1.145, 2.7.1.21
   ATP + Thymidine → ADP + dTMP + H+  (cytoplasm)
   Genes: BN3910_RS00345

39. DTMP Kinase (DTMPK), EC 2.7.4.12, 2.7.4.13, 2.7.4.9
   ATP + dTMP → ADP + dTDP  (cytoplasm)
   Genes: BN3910_RS07000

40. Nucleoside-Diphosphate Kinase (ATP:dTDP) (NDPK4), EC 2.7.4.6
   ATP + dTDP ⇌ ADP + dTTP  (cytoplasm)

41. UMP Kinase (UMPK), EC 2.7.4.14, 2.7.4.22, 2.7.4.4
   ATP + UMP ⇌ ADP + UDP  (cytoplasm)
   Genes: BN3910_RS02090